1-deoxy-D-xylulose 5-phosphate biosynthesis in Atopobium minutum 10063974

Class: Metabolic intermediate biosynthesis. Proteins placed by automatic annotation (unreviewed entries).

Other members. Genes: HMPREF1091_00667 (N2BT11)
